Organism: Sphingobium amiense. Proteins placed by automatic annotation (unreviewed entries).

Sub-pathway: 3-deoxy-D-manno-octulosonate from D-ribulose 5-phosphate
Step 2 of 3: 3-deoxy-8-phosphooctulonate synthase (EC 2.5.1.55). Genes: kdsA (SAMIE_1026490, A0A494W7M6)
  D-arabinose 5-phosphate + phosphoenolpyruvate + H2O = 3-deoxy-alpha-D-manno-2-octulosonate-8-phosphate + phosphate [RHEA:14053]

Pathway: 3-deoxy-D-manno-octulosonate biosynthesis (carbohydrate biosynthesis) in Sphingobium amiense.
